Carbohydrate-active enzymes of one genome, by CAZy family (locus or protein name [GenBank protein]).
Glycoside Hydrolases (GH) in 7 proteins; GlycosylTransferases (GT) in 20 proteins; Carbohydrate Esterases (CE) in 1 proteins; Carbohydrate-Binding Modules (CBM) in 2 proteins

GH23
  BTN50_1221 [ATF09710.1]
  BTN50_0787 [ATF09298.1]
GH73
  BTN50_0266 [ATF08804.1]
GH102
  BTN50_1521 [ATF09994.1]
GH103
  BTN50_0553 [ATF09080.1]
GHnc
  BTN50_1406 [ATF09885.1]
  BTN50_2073 [ATF10482.1]
GT2
  BTN50_0365 [ATF08899.1]
  BTN50_0870 [ATF09377.1]
GT4
  BTN50_0513 [ATF09040.1]
  BTN50_0511 [ATF09038.1]
  BTN50_0512 [ATF09039.1]
  BTN50_0859 [ATF09366.1]
  BTN50_0925 [ATF09432.1]
GT9
  BTN50_0869 [ATF09376.1]
  BTN50_0872 [ATF09379.1]
  BTN50_0286 [ATF08823.1]
GT19
  BTN50_1501 [ATF09975.1]
GT28
  BTN50_0438 [ATF08968.1]
GT30
  BTN50_0874 [ATF09381.1]
GT51
  BTN50_0918 [ATF09425.1]
GT119
  BTN50_0439 [ATF08969.1]
  BTN50_1405 [ATF09884.1]
GT121
  BTN50_0287 [ATF08824.1]
  BTN50_2027 [ATF10441.1]
GTnc
  BTN50_0472 [ATF09001.1]
  BTN50_0922 [ATF09429.1]
CE11
  BTN50_0433 [ATF08963.1]
CBM50
  BTN50_1535 [ATF10008.1]
CBM50+CBM50+CBM50
  BTN50_0952 [ATF09457.1]

This is Candidatus Enterovibrio altilux isolate CC26.